# Pantothenate and CoA biosynthesis - Sporosarcina trichiuri
KEGG pathway strb00770
Organism: Sporosarcina trichiuri (Prokaryotes > Bacteria > Bacilli > Sporosarcina)
Genes are placed on KEGG's reference pathway by orthology. The organism may not use every step.
Only part of this genome's gene assignments is listed here.
Class: Metabolism > Metabolism of cofactors and vitamins

Coenzyme A biosynthesis, pantothenate => CoA (module M00120, complete in this genome):
1) Pantothenate => D-4'-Phosphopantothenate. Reaction R03018.
2) D-4'-Phosphopantothenate => (R)-4'-Phosphopantothenoyl-L-cysteine. CTP + D-4'-Phosphopantothenate + L-Cysteine <=> CMP + Diphosphate + (R)-4'-Phosphopantothenoyl-L-cysteine (R04231, EC 6.3.2.5). Catalysed by phosphopantothenoylcysteine decarboxylase / phosphopantothenate---cysteine ligase: coaBC (QWT68_07325).
3) (R)-4'-Phosphopantothenoyl-L-cysteine => Pantetheine 4'-phosphate. (R)-4'-Phosphopantothenoyl-L-cysteine <=> Pantetheine 4'-phosphate + CO2 (R03269, EC 4.1.1.36). Catalysed by phosphopantothenoylcysteine decarboxylase / phosphopantothenate---cysteine ligase: coaBC.
4) Pantetheine 4'-phosphate <=> Dephospho-CoA. ATP + Pantetheine 4'-phosphate <=> Diphosphate + Dephospho-CoA (R03035, EC 2.7.7.3). Catalysed by pantetheine-phosphate adenylyltransferase: coaD (QWT68_07570).
5) Dephospho-CoA => CoA. ATP + Dephospho-CoA <=> ADP + CoA (R00130, EC 2.7.1.24). Catalysed by dephospho-CoA kinase: coaE (QWT68_03125).

Pantothenate biosynthesis, valine/L-aspartate => pantothenate (module M00119, complete in this genome):
1) L-Valine <=> 3-Methyl-2-oxobutanoic acid. Reaction R01214.
2) 3-Methyl-2-oxobutanoic acid => 2-Dehydropantoate. 5,10-Methylenetetrahydrofolate + 3-Methyl-2-oxobutanoic acid + H2O <=> Tetrahydrofolate + 2-Dehydropantoate (R01226, EC 2.1.2.11). Catalysed by 3-methyl-2-oxobutanoate hydroxymethyltransferase: panB (QWT68_06210).
3) 2-Dehydropantoate <=> (R)-Pantoate. Reaction R02472.
4) New starting compound: L-Aspartate => beta-Alanine. L-Aspartate <=> beta-Alanine + CO2 (R00489, EC 4.1.1.11). Catalysed by aspartate 1-decarboxylase: panD (QWT68_06200).
5) (R)-Pantoate + beta-Alanine => Pantothenate. ATP + (R)-Pantoate + beta-Alanine <=> AMP + Diphosphate + Pantothenate (R02473, EC 6.3.2.1). Catalysed by pantoate--beta-alanine ligase: panC (QWT68_06205).

Further reactions:
* CoA + Apo-[acyl-carrier protein] => Acyl-carrier protein + Adenosine 3',5'-bisphosphate. CoA + Apo-[acyl-carrier protein] <=> Adenosine 3',5'-bisphosphate + Acyl-carrier protein (R01625, EC 2.7.8.7). Catalysed by holo-[acyl-carrier protein] synthase: acpS (QWT68_14160).
* Pyruvate => (S)-2-Acetolactate. (S)-2-Acetolactate + CO2 <=> 2 Pyruvate (R00226, EC 2.2.1.6). Catalysed by acetolactate synthase I/III small subunit: ilvN (QWT68_08785).
* (S)-2-Acetolactate => (R)-2,3-Dihydroxy-3-methylbutanoate. (R)-2,3-Dihydroxy-3-methylbutanoate + NADP+ <=> (S)-2-Acetolactate + NADPH + H+ (R04439, EC 1.1.1.86). Catalysed by ketol-acid reductoisomerase: ilvC (QWT68_08780).
* (R)-2,3-Dihydroxy-3-methylbutanoate => 3-Methyl-2-oxobutanoic acid. (R)-2,3-Dihydroxy-3-methylbutanoate <=> 3-Methyl-2-oxobutanoic acid + H2O (R04441, EC 4.2.1.9). Catalysed by dihydroxy-acid dehydratase: ilvD (QWT68_08795).

Modules complete in this genome:
* Valine/isoleucine biosynthesis, pyruvate => valine / 2-oxobutanoate => isoleucine (M00019)
* Pantothenate biosynthesis, valine/L-aspartate => pantothenate (M00119)
* Coenzyme A biosynthesis, pantothenate => CoA (M00120)
